Pathway: Teichoic acid biosynthesis - Anaerolineaceae bacterium oral taxon 439
KEGG pathway abao00552
Organism: Anaerolineaceae bacterium oral taxon 439 (Prokaryotes > Bacteria > Chloroflexota > unclassified Anaerolineaceae)
The steps and any description are KEGG's general ones. This genome's genes are matched to them by orthology.
Class: Metabolism > Glycan biosynthesis and metabolism

Reactions:
* di-trans,poly-cis-Undecaprenyl diphosphate => di-trans,poly-cis-Undecaprenyl phosphate. di-trans,poly-cis-Undecaprenyl diphosphate + H2O <=> di-trans,poly-cis-Undecaprenyl phosphate + Orthophosphate (R05627, EC 3.6.1.27). Catalysed by undecaprenyl-diphosphatase: BEQ56_05975.
* UDP-N-acetyl-D-glucosamine + di-trans,poly-cis-Undecaprenyl phosphate => N-Acetyl-alpha-D-glucosaminyl-diphospho-ditrans,octacis-undecaprenol. UDP-N-acetyl-D-glucosamine + di-trans,poly-cis-Undecaprenyl phosphate <=> N-Acetyl-alpha-D-glucosaminyl-diphospho-ditrans,octacis-undecaprenol + UMP (R12859, EC 2.7.8.33). Catalysed by UDP-GlcNAc:undecaprenyl-phosphate/decaprenyl-phosphate GlcNAc-1-phosphate transferase: BEQ56_01470.
* UDP-D-glucose + 1,2-Diacyl-sn-glycerol => beta-Glc-DAG. UDP-D-glucose + 1,2-Diacyl-sn-glycerol <=> UDP + beta-Glc-DAG (R12898, EC 2.4.1.315). Catalysed by processive 1,2-diacylglycerol beta-glucosyltransferase: BEQ56_07760.
* UDP-D-glucose + beta-Glc-DAG => Glc2-DAG. UDP-D-glucose + beta-Glc-DAG <=> UDP + Glc2-DAG (R12899, EC 2.4.1.315). Catalysed by processive 1,2-diacylglycerol beta-glucosyltransferase: BEQ56_07760.

Other genes on the map:
* BEQ56_00375: hypothetical protein [K01005; EC 2.7.8.-]
